One subsystem of AGORA2 Bacillus thermoamylovorans 1A1, a genome-scale metabolic model of Bacillus thermoamylovorans 1A1, version 2.01: 5 reactions and 4 genes.

1. Myo-Inositol 1-Phosphatase, EC 3.1.3.25
   H2O + 1D-myo-inositol 1-phosphate(2-) → myo-inositol + phosphate  (cytosol)
   Genes: g.239847.CDS.1483

2. inositol 2 dehydrogenase, EC 1.1.1.18
   myo-inositol + NAD+ → 2-Inosose + H+ + NADH  (cytosol)
   Genes: g.239847.CDS.1682 or g.239847.CDS.1877

3. 2-Inosose dehydratase, EC 4.2.1.44
   2-Inosose → D-2,3-Diketo 4-deoxy-epi-inositol + H2O  (cytosol)
   Genes: g.239847.CDS.1343

4. Myo-Inositol 3-Phosphatase, EC 3.1.3.25
   H2O + 1D-myo-inositol 3-phosphate(2-) → myo-inositol + phosphate  (cytosol)
   Genes: g.239847.CDS.1483

5. Myo-Inositol 4-Phosphatase, EC 3.1.3.25
   H2O + 1D-myo-inositol 4-phosphate(2-) → myo-inositol + phosphate  (cytosol)
   Genes: g.239847.CDS.1483

Genes: g.239847.CDS.1343, g.239847.CDS.1682, g.239847.CDS.1877, g.239847.CDS.1483

Subsystem: Inositol phosphate metabolism